A KEGG organism pathway
Organism: Thermus sp. CCB_US3_UF1 (Prokaryotes > Bacteria > Deinococcota > Thermus)
Derived from the reference map by orthology, which does not show that the pathway is active here.

Genes
TCCBUS3UF1_7170: hypothetical protein [K01192; EC 3.2.1.25]
TCCBUS3UF1_5540: Acid phosphatase [K14379; EC 3.1.3.2]

The pathway described above: Lysosome - Thermus sp. CCB_US3_UF1
KEGG pathway thc04142
Class: Cellular Processes > Transport and catabolism
